A KEGG organism pathway
Organism: Teichococcus cervicalis (Prokaryotes > Bacteria > Alphaproteobacteria > Roseomonas)
Genes are placed on KEGG's reference pathway by orthology. The organism may not use every step.

## Reaction sequence 1
1. 3-Phospho-D-glycerate => 3-Phosphonooxypyruvate. 3-Phospho-D-glycerate + NAD+ <=> 3-Phosphonooxypyruvate + NADH + H+ (R01513, EC 1.1.1.95). Catalysed by D-3-phosphoglycerate dehydrogenase / 2-oxoglutarate reductase: PFY06_01750, serA (PFY06_02555), PFY06_07210, PFY06_18595.
2. 3-Phosphonooxypyruvate => O-Phospho-L-serine. O-Phospho-L-serine + 2-Oxoglutarate <=> 3-Phosphonooxypyruvate + L-Glutamate (R04173, EC 2.6.1.52). Catalysed by phosphoserine aminotransferase: PFY06_11685.
3. O-Phospho-L-serine => L-Serine. O-Phospho-L-serine + H2O <=> L-Serine + Orthophosphate (R00582, EC 3.1.3.3). Catalysed by phosphoserine phosphatase: serB (PFY06_06680).

## Reaction sequence 2 (genes listed for only part of it)
1. Glycine => L-Serine. 5,10-Methylenetetrahydrofolate + Glycine + H2O <=> Tetrahydrofolate + L-Serine (R00945, EC 2.1.2.1). Catalysed by glycine hydroxymethyltransferase: PFY06_06990.
2. L-Serine => Hydroxypyruvate. L-Serine + Glyoxylate <=> Hydroxypyruvate + Glycine (R00588, EC 2.6.1.45). Catalysed by alanine-glyoxylate transaminase / serine-glyoxylate transaminase / serine-pyruvate transaminase: PFY06_07775.
3. Hydroxypyruvate => D-Glycerate. Reaction R01388. No gene is listed for this step.
4. D-Glycerate => 2-Phospho-D-glycerate. D-Glycerate + ATP <=> 2-Phospho-D-glycerate + ADP (R08572, EC 2.7.1.165). Catalysed by glycerate 2-kinase: PFY06_08690.
5. 2-Phospho-D-glycerate <=> Phosphoenolpyruvate. 2-Phospho-D-glycerate <=> Phosphoenolpyruvate + H2O (R00658, EC 4.2.1.11). Catalysed by enolase 1/2/3: eno (PFY06_06890).
6. Phosphoenolpyruvate => Oxaloacetate. Reaction R00345. No gene is listed for this step.
7. Oxaloacetate => (S)-Malate. (S)-Malate + NAD+ <=> Oxaloacetate + NADH + H+ (R00342, EC 1.1.1.37). Catalysed by malate dehydrogenase: mdh (PFY06_05225).
8. (S)-Malate => L-Malyl-CoA. Reaction R01256. No gene is listed for this step.
9. L-Malyl-CoA => Glyoxylate. Reaction R00473. No gene is listed for this step.
10. Glyoxylate => Glycine. Reaction R00588 (PFY06_07775), as in step 2 of reaction sequence 2.

## Further reactions
* Acetate <=> Acetyl phosphate. ATP + Acetate <=> ADP + Acetyl phosphate (R00315, EC 2.7.2.1). Catalysed by acetate kinase: PFY06_19135.
* Acetyl phosphate <=> Acetyl-CoA. Acetyl-CoA + Orthophosphate <=> CoA + Acetyl phosphate (R00230, EC 2.3.1.8). Catalysed by phosphate acetyltransferase: PFY06_19130.
* Acetate <=> Acetyl-CoA. ATP + Acetate + CoA <=> AMP + Diphosphate + Acetyl-CoA (R00235, EC 6.2.1.1). Catalysed by acetyl-CoA synthetase: acs (PFY06_01035).
* (2R)-3-Sulfolactate => 3-Sulfopyruvate. (2R)-3-Sulfolactate + NAD+ <=> 3-Sulfopyruvate + NADH + H+ (R07136, EC 1.1.1.37). Catalysed by malate dehydrogenase: mdh.
* Glycerone phosphate <=> D-Fructose 1,6-bisphosphate. D-Fructose 1,6-bisphosphate <=> Glycerone phosphate + D-Glyceraldehyde 3-phosphate (R01068, EC 4.1.2.13). Catalysed by fructose-bisphosphate aldolase, class I: PFY06_11820.
* D-Fructose 1,6-bisphosphate => D-Fructose 6-phosphate. D-Fructose 1,6-bisphosphate + H2O <=> D-Fructose 6-phosphate + Orthophosphate (R00762, EC 3.1.3.11). Catalysed by fructose-1,6-bisphosphatase II / sedoheptulose-1,7-bisphosphatase: glpX (PFY06_07325).
* D-Fructose 6-phosphate => D-Fructose 1,6-bisphosphate. ATP + D-Fructose 6-phosphate <=> ADP + D-Fructose 1,6-bisphosphate (R00756, EC 2.7.1.11). Catalysed by 6-phosphofructokinase 2: PFY06_20985.
* L-Serine => 5,10-Methylenetetrahydromethanopterin. L-Serine + 5,6,7,8-Tetrahydromethanopterin <=> 5,10-Methylenetetrahydromethanopterin + Glycine + H2O (R09099, EC 2.1.2.1). Catalysed by glycine hydroxymethyltransferase: PFY06_06990.
* 2-Phospho-D-glycerate <=> 3-Phospho-D-glycerate (R01518, EC 5.4.2.12). Catalysed by 2,3-bisphosphoglycerate-independent phosphoglycerate mutase: gpmI (PFY06_05390).
* Formate => CO2. Formate + NAD+ <=> H+ + CO2 + NADH (R00519, EC 1.17.1.9). Catalysed by formate dehydrogenase major subunit: PFY06_02085; formate dehydrogenase iron-sulfur subunit: fdh3B (PFY06_02090); formate dehydrogenase subunit gamma: PFY06_02095.
* S-(Hydroxymethyl)glutathione => S-Formylglutathione. S-(Hydroxymethyl)glutathione + NAD+ <=> S-Formylglutathione + NADH + H+ (R06983, EC 1.1.1.284). Catalysed by S-(hydroxymethyl)glutathione dehydrogenase / alcohol dehydrogenase: PFY06_03555.

## Compounds on the reference map, across all species
CO2; Pyruvate; Acetyl-CoA; Acetate; Oxaloacetate; Glycine; Glyoxylate; Formate; L-Serine; Formaldehyde; Phosphoenolpyruvate; L-Tyrosine; D-Fructose 6-phosphate; Tetrahydrofolate; Glycerone phosphate; D-Glyceraldehyde 3-phosphate; Methanol; 5,10-Methylenetetrahydrofolate; (S)-Malate; Hydroxypyruvate; Glycerone; 3-Phospho-D-glycerate; D-Ribulose 5-phosphate; Methylamine; Acetyl phosphate; D-Xylulose 5-phosphate; CO; D-Glycerate; 2-Oxoadipate; D-Fructose 1,6-bisphosphate; Tyramine; Dimethylamine; Trimethylamine; Sulfoacetaldehyde; 2-Phospho-D-glycerate; Methanofuran; Coenzyme F420; Formylmethanofuran; O-Phospho-L-serine; S-Formylglutathione; N-Methyl-L-glutamate; Reduced coenzyme F420; Trimethylamine N-oxide; 5,6,7,8-Tetrahydromethanopterin; 5-Formyl-5,6,7,8-tetrahydromethanopterin; Methane; 3-Phosphonooxypyruvate; Coenzyme M; 2-(Methylthio)ethanesulfonate; 5,10-Methenyltetrahydromethanopterin; L-Malyl-CoA; 5,10-Methylenetetrahydromethanopterin; 5-Methyl-5,6,7,8-tetrahydromethanopterin; Coenzyme B; 5-Amino-6-(1-D-ribitylamino)uracil; Coenzyme M 7-mercaptoheptanoylthreonine-phosphate heterodisulfide; 3-Sulfopyruvate; D-arabino-Hex-3-ulose 6-phosphate; (2R)-O-Phospho-3-sulfolactate; (2R)-3-Sulfolactate; S-(Hydroxymethyl)glutathione; (R)-(Homo)2-citrate; 2-Oxopimelate; 2-Oxosuberate; 7-Oxoheptanoic acid; 7-Mercaptoheptanoic acid; 7-Mercaptoheptanoylthreonine; (-)-threo-Iso(homo)2-citrate; (R)-(Homo)3-citrate; (-)-threo-Iso(homo)3-citrate; 5-Methyl-H4SPT; Tetrahydrosarcinapterin; Coenzyme F420-3; Coenzyme F420-1; Coenzyme F420-0; 7,8-Didemethyl-8-hydroxy-5-deazariboflavin; (2S)-Lactyl-2-diphospho-5'-guanosine; (2S)-2-Phospholactate; cis-(Homo)2-aconitate; cis-(Homo)3-aconitate; gamma-Glutamyltyramine; (5-Formylfuran-3-yl)methyl phosphate; [5-(Aminomethyl)furan-3-yl]methyl phosphate; [5-(Aminomethyl)furan-3-yl]methyl diphosphate; (4-{4-[2-(gamma-L-Glutamylamino)ethyl]phenoxymethyl}furan-2-yl)methanamine; 5-Amino-5-(4-hydroxybenzyl)-6-(D-ribitylimino)-5,6-dihydrouracil; Dehydro coenzyme F420-0; Enolpyruvoyl-2-diphospho-5'-guanosine

This pathway is Methane metabolism - Teichococcus cervicalis.
KEGG pathway rcv00680
Class: Metabolism > Energy metabolism

Methane is metabolized principally by methanotrophs and methanogens in the global carbon cycle. Methanotrophs consume methane as the only source of carbon, while methanogens produce methane as a metabolic byproduct. Methylotrophs, which are microorganisms that can obtain energy for growth by oxidizing one-carbon compounds, such as methanol and methane, are situated between methanotrophs and methanogens. Methanogens can obtain energy for growth by converting a limited number of substrates to methane under anaerobic conditions. Three types of methanogenic pathways are known: CO2 to methane, methanol to methane, and acetate to methane. Methanogens use 2-mercaptoethanesulfonate (CoM; coenzyme M) as the terminal methyl carrier in methanogenesis and have four enzymes for CoM biosynthesis. Coenzyme B-Coenzyme M heterodisulfide reductase (Hdr), requiring for the final reaction steps of methanogenic pathway, is divided into two types: cytoplasmic HdrABC in most methanogens and membrane-bound HdrED in Methanosarcina species. In methanotrophs and methyltrophs methane is oxidized to form formaldehyde, which is at the diverging point for further oxidation to CO2 for energy source and assimilation for biosynthesis. There are three pathways that convert formaldehyde to C2 or C3 compounds: serine pathway, ribulose monophosphate pathway, and xylulose monophosphate pathway. The first two pathways are found in prokaryotes and the third is found in yeast. As a special case of methylotrophs, various amines can be used as carbon sources in trimethylamine metabolism.

## Modules complete in this genome
* Serine biosynthesis, glycerate-3P => serine (M00020)

## Related pathways
* Glycolysis / Gluconeogenesis; Pentose phosphate pathway; Glycine, serine and threonine metabolism; Lysine biosynthesis; Glyoxylate and dicarboxylate metabolism; Other carbon fixation pathways; Riboflavin metabolism; Folate biosynthesis; Nitrogen metabolism; Sulfur metabolism
